A KEGG organism pathway
Organism: Pyramidobacter piscolens (Prokaryotes > Bacteria > Synergistota > Pyramidobacter)
Projected from a reference pathway through KEGG orthologs, so not all of it need apply to this organism.

[Genes]
  pepC (CE91St28_24240): aminopeptidase C [K01372; EC 3.4.22.40]
  hutH (CE91St28_11320): histidine ammonia-lyase [K01745; EC 4.3.1.3]

Name of this pathway: Cornified envelope formation - Pyramidobacter piscolens
KEGG pathway ppio04382
Class: Organismal Systems > Development and regeneration
